CDP-diacylglycerol biosynthesis in Candidatus Weimeria bifida

Class: Phospholipid metabolism. Proteins placed by automatic annotation (unreviewed entries).

Sub-pathway: CDP-diacylglycerol from sn-glycerol 3-phosphate
Step 3 of 3: phosphatidate cytidylyltransferase (EC 2.7.7.41). Genes: FRC54_05585 (A0A6N7IYG7)
  a 1,2-diacyl-sn-glycero-3-phosphate + CTP + H(+) = a CDP-1,2-diacyl-sn-glycerol + diphosphate [RHEA:16229]
